# Protein modification > phosphorylation > TKL protein kinase superfamily > RLCK-VII receptor-like protein kinase families > receptor-like protein kinase (RLCK-VIIa)

Organism: Dioscorea dumetorum
Source: MapMan bin assignment (PLAZA 5.0)

Genes assigned to this bin (49):
DDU469G0281, DDU020G0009, DDU049G0009, DDU225G0006, DDU556G0164, DDU606G0073, DDU198G0005, DDU059G0431, DDU539G0025, DDU164G0006, DDU524G0097, DDU059G0136, DDU613G0377, DDU322G0014, DDU440G0233, DDU612G0006, DDU045G0010, DDU469G0367, DDU477G0084, DDU681G0186, DDU049G0209, DDU274G0321, DDU643G0025, DDU185G0021, DDU815G0012,
DDU256G0031, DDU757G0017, DDU424G0002, DDU469G0314, DDU666G0015, DDU002G0042, DDU256G0443, DDU274G0371, DDU914G0216, DDU059G0187, DDU835G0010, DDU292G0018, DDU330G0017, DDU500G0112, DDU059G0154, DDU743G0060, DDU292G0030, DDU196G0015, DDU407G0382, DDU314G0299, DDU610G0002, DDU174G0032, DDU743G0201, DDU272G0104

Identifier: 18.4.1.37.1
Parent bin: Protein modification > phosphorylation > TKL protein kinase superfamily > RLCK-VII receptor-like protein kinase families
